# Exopolysaccharide biosynthesis - Roseovarius pelagicus
KEGG pathway rpel00543
Organism: Roseovarius pelagicus (Prokaryotes > Bacteria > Alphaproteobacteria > Roseovarius)
The steps and any description are KEGG's general ones. This genome's genes are matched to them by orthology.
Class: Metabolism > Glycan biosynthesis and metabolism

[Genes]
  cysE (N7U68_10910): serine O-acetyltransferase [K00640; EC 2.3.1.30]
